Nucleotide metabolism > pyrimidines > de novo biosynthesis > UMP synthase
Micromonas commoda, MapMan bin assignment (PLAZA 5.0)

Identifier: 6.2.1.5
Parent bin: Nucleotide metabolism > pyrimidines > de novo biosynthesis

Genes assigned to this bin (1):
- MCO07G762
